A KEGG organism pathway
Organism: Streptomyces tanashiensis (Prokaryotes > Bacteria > Actinomycetota > Streptomyces)
Genes are placed on KEGG's reference pathway by orthology. The organism may not use every step.

## Reaction sequence 1
1. L-Glutamate => 4-Aminobutanoate. L-Glutamate <=> 4-Aminobutanoate + CO2 (R00261, EC 4.1.1.15). Catalysed by glutamate decarboxylase: LDH80_21075, LDH80_37685.
2. 4-Aminobutanoate <=> Succinate semialdehyde. 4-Aminobutanoate + 2-Oxoglutarate <=> Succinate semialdehyde + L-Glutamate (R01648, EC 2.6.1.19). Catalysed by 4-aminobutyrate aminotransferase: LDH80_08660; 4-aminobutyrate aminotransferase / (S)-3-amino-2-methylpropionate transaminase / 5-aminovalerate transaminase: gabT (LDH80_11980).
3. Succinate semialdehyde => Succinate. Succinate semialdehyde + NAD+ + H2O <=> Succinate + NADH + H+ (R00713, EC 1.2.1.16). Catalysed by succinate-semialdehyde dehydrogenase / glutarate-semialdehyde dehydrogenase: LDH80_16255, LDH80_05555. Alternatively: Succinate semialdehyde + NADP+ + H2O <=> Succinate + NADPH + H+ (R00714, EC 1.2.1.16, 1.2.1.79). Catalysed by succinate-semialdehyde dehydrogenase / glutarate-semialdehyde dehydrogenase: LDH80_16255, LDH80_05555.

## Further reactions
* L-Glutamate <=> Ammonia + 2-Oxoglutarate. L-Glutamate + NAD+ + H2O <=> 2-Oxoglutarate + Ammonia + NADH + H+ (R00243, EC 1.4.1.2, 1.4.1.3). Catalysed by glutamate dehydrogenase (NAD(P)+): LDH80_07605; glutamate dehydrogenase: LDH80_24595.
* L-Glutamate <=> Ammonia + 2-Oxoglutarate. L-Glutamate + NADP+ + H2O <=> 2-Oxoglutarate + Ammonia + NADPH + H+ (R00248, EC 1.4.1.13, 1.4.1.3, 1.4.1.4). Catalysed by glutamate dehydrogenase (NAD(P)+): LDH80_07605; glutamate dehydrogenase (NADP+): gdhA (LDH80_09120); glutamate synthase (NADPH) large chain: gltB (LDH80_29135); glutamate synthase (NADPH) small chain: LDH80_29140.
* L-Glutamine + 2-Oxoglutarate => L-Glutamate. 2 L-Glutamate + NADP+ <=> L-Glutamine + 2-Oxoglutarate + NADPH + H+ (R00114, EC 1.4.1.13). Catalysed by glutamate synthase (NADPH) large chain: gltB; glutamate synthase (NADPH) small chain: LDH80_29140.
* L-Glutamate => L-Glutamine. ATP + L-Glutamate + Ammonia <=> ADP + Orthophosphate + L-Glutamine (R00253, EC 6.3.1.2). Catalysed by glutamine synthetase: LDH80_28195, LDH80_28025, glnA (LDH80_28235), LDH80_31475.
* L-Glutamine => Ammonia + L-Glutamate. L-Glutamine + H2O <=> L-Glutamate + Ammonia (R00256, EC 3.5.1.2, 6.3.5.5). Catalysed by glutaminase: LDH80_04930, glsA (LDH80_36930); carbamoyl-phosphate synthase large subunit: carB (LDH80_32155); carbamoyl-phosphate synthase small subunit: carA (LDH80_32150); phosphoribosylformylglycinamidine synthase subunit PurQ / glutaminase: purQ (LDH80_19290).
* L-Glutamine => Carbamoyl phosphate. 2 ATP + L-Glutamine + HCO3- + H2O <=> 2 ADP + Orthophosphate + L-Glutamate + Carbamoyl phosphate (R00575, EC 6.3.5.5). Catalysed by carbamoyl-phosphate synthase large subunit: carB; carbamoyl-phosphate synthase small subunit: carA.
* L-Glutamine => D-Glucosamine 6-phosphate. L-Glutamine + D-Fructose 6-phosphate <=> L-Glutamate + D-Glucosamine 6-phosphate (R00768, EC 2.6.1.16). Catalysed by glutamine---fructose-6-phosphate transaminase (isomerizing): glmS (LDH80_16480), glmS (LDH80_25455), LDH80_07595.
* L-Glutamine => 5-Phosphoribosylamine. 5-Phosphoribosylamine + Diphosphate + L-Glutamate <=> L-Glutamine + 5-Phospho-alpha-D-ribose 1-diphosphate + H2O (R01072, EC 2.4.2.14). Catalysed by amidophosphoribosyltransferase: purF (LDH80_19265).
* (S)-1-Pyrroline-5-carboxylate <=> L-Glutamate. (S)-1-Pyrroline-5-carboxylate + NAD+ + 2 H2O <=> L-Glutamate + NADH + H+ (R00707, EC 1.2.1.88). Catalysed by 1-pyrroline-5-carboxylate dehydrogenase: pruA (LDH80_12685).
* (S)-1-Pyrroline-5-carboxylate <=> L-Glutamate. (S)-1-Pyrroline-5-carboxylate + NADP+ + 2 H2O <=> L-Glutamate + NADPH + H+ (R00708, EC 1.2.1.88). Catalysed by 1-pyrroline-5-carboxylate dehydrogenase: pruA.
* L-Alanine <=> Pyruvate. L-Alanine + 2-Oxoglutarate <=> Pyruvate + L-Glutamate (R00258, EC 2.6.1.2). Catalysed by alanine-synthesizing transaminase: LDH80_15185, LDH80_29430.
* Pyruvate => L-Alanine. L-Alanine + NAD+ + H2O <=> Pyruvate + Ammonia + NADH + H+ (R00396, EC 1.4.1.1). Catalysed by alanine dehydrogenase: ald (LDH80_30475).
* L-Aspartate <=> Oxaloacetate. L-Aspartate + 2-Oxoglutarate <=> Oxaloacetate + L-Glutamate (R00355, EC 2.6.1.1). Catalysed by aspartate aminotransferase: LDH80_16880, LDH80_07105.
* L-Aspartate => Oxaloacetate. L-Aspartate + H2O + Oxygen <=> Oxaloacetate + Ammonia + Hydrogen peroxide (R00357, EC 1.4.3.16). Catalysed by L-aspartate oxidase: LDH80_22395.
* L-Asparagine => L-Aspartate. L-Asparagine + H2O <=> L-Aspartate + Ammonia (R00485, EC 3.5.1.1). Catalysed by L-asparaginase: LDH80_29250, LDH80_05035.
* L-Aspartate => Fumarate. L-Aspartate <=> Fumarate + Ammonia (R00490, EC 4.3.1.1). Catalysed by aspartate ammonia-lyase: LDH80_05030.
* L-Aspartate <=> L-Asparagine. ATP + L-Aspartate + L-Glutamine + H2O <=> AMP + Diphosphate + L-Asparagine + L-Glutamate (R00578, EC 6.3.5.4). Catalysed by asparagine synthase (glutamine-hydrolysing): asnB (LDH80_04775), asnB (LDH80_18025).
* L-Aspartate => N6-(1,2-Dicarboxyethyl)-AMP. GTP + IMP + L-Aspartate <=> GDP + Orthophosphate + N6-(1,2-Dicarboxyethyl)-AMP (R01135, EC 6.3.4.4). Catalysed by adenylosuccinate synthase: LDH80_21475.
* N6-(1,2-Dicarboxyethyl)-AMP => Fumarate. N6-(1,2-Dicarboxyethyl)-AMP <=> Fumarate + AMP (R01083, EC 4.3.2.2). Catalysed by adenylosuccinate lyase: purB (LDH80_33235).
* L-Aspartate => N-Carbamoyl-L-aspartate. Carbamoyl phosphate + L-Aspartate <=> Orthophosphate + N-Carbamoyl-L-aspartate (R01397, EC 2.1.3.2). Catalysed by aspartate carbamoyltransferase catalytic subunit: LDH80_32135.
* L-Aspartate => N-(L-Arginino)succinate. ATP + L-Citrulline + L-Aspartate <=> AMP + Diphosphate + N-(L-Arginino)succinate (R01954, EC 6.3.4.5). Catalysed by argininosuccinate synthase: LDH80_01670, argG (LDH80_31645).
* N-(L-Arginino)succinate => Fumarate. N-(L-Arginino)succinate <=> Fumarate + L-Arginine (R01086, EC 4.3.2.1). Catalysed by argininosuccinate lyase: argH (LDH80_31685).

## Compounds on the reference map, across all species
Ammonia; Pyruvate; L-Glutamate; 2-Oxoglutarate; Oxaloacetate; L-Alanine; Succinate; L-Aspartate; L-Glutamine; Fumarate; L-Asparagine; Citrate; Carbamoyl phosphate; Succinate semialdehyde; 4-Aminobutanoate; D-Glucosamine 6-phosphate; D-Aspartate; N-Carbamoyl-L-aspartate; 2-Oxoglutaramate; N-Acetyl-L-aspartate; 2-Oxosuccinamate; 5-Phosphoribosylamine; N-(L-Arginino)succinate; N6-(1,2-Dicarboxyethyl)-AMP; (S)-1-Pyrroline-5-carboxylate; N-Acetylaspartylglutamate; beta-Citryl-L-glutamate; N-Acetylaspartylglutamylglutamate

Name of this pathway: Alanine, aspartate and glutamate metabolism - Streptomyces tanashiensis
KEGG pathway staa00250
Class: Metabolism > Amino acid metabolism

## Modules complete in this genome
* GABA (gamma-Aminobutyrate) shunt (M00027)

## Related pathways
* Glycolysis / Gluconeogenesis; Citrate cycle (TCA cycle); Arginine biosynthesis; Purine metabolism; Pyrimidine metabolism; Glycine, serine and threonine metabolism; Monobactam biosynthesis; Lysine biosynthesis; Arginine and proline metabolism; Histidine metabolism; beta-Alanine metabolism; Cyanoamino acid metabolism; D-Amino acid metabolism; Glutathione metabolism; Amino sugar and nucleotide sugar metabolism; Pyruvate metabolism; Glyoxylate and dicarboxylate metabolism; Butanoate metabolism; C5-Branched dibasic acid metabolism; Nicotinate and nicotinamide metabolism; Pantothenate and CoA biosynthesis; Porphyrin metabolism; Nitrogen metabolism
